Gluconeogenesis in Polynucleobacter asymbioticus QLW-P1DMWA-1

Class: Carbohydrate biosynthesis. Proteins placed by automatic annotation (unreviewed entries).

Member: phosphoenolpyruvate carboxykinase (GTP) (EC 4.1.1.32). Genes: pckG (Pnuc_2083, A4T0N0)
  oxaloacetate + GTP = phosphoenolpyruvate + GDP + CO2 [RHEA:10388]
Member: pyruvate, water dikinase (EC 2.7.9.2). Genes: Pnuc_1433 (A4SYT3)
  pyruvate + ATP + H2O = phosphoenolpyruvate + AMP + phosphate + 2 H(+) [RHEA:11364]
Member: glucose-6-phosphate isomerase (EC 5.3.1.9). Genes: pgi (Pnuc_1091, A4SXU3)
  alpha-D-glucose 6-phosphate = beta-D-fructose 6-phosphate [RHEA:11816]
